superpathway of carotenoid biosynthesis in plants

Organism: Corchorus capsularis
Source: CcapsularisCyc enzyme list, placed on PMN pathways by enzyme name (computationally predicted pathway/genome database)

Identifier: CAROTENOID-PWY
Pathway class: Carotenoid Biosynthesis
Sub-pathways: violaxanthin, antheraxanthin and zeaxanthin interconversion; trans-lycopene biosynthesis II (oxygenic phototrophs and green sulfur bacteria); zeaxanthin biosynthesis
Linked pathways: geranylgeranyl diphosphate -> geranylgeranyl diphosphate biosynthesis; δ-carotene -> lactucaxanthin biosynthesis; trans-neoxanthin -> abscisic acid biosynthesis
Evidence in the reference record: computational

Summary (from the reference record of this pathway):
General information: Carotenoids with cyclic ends are integral constituents of plants, algae and cyanobacteria photosynthetic reaction centers. Animals, including humans, cannot synthesize carotenoids, although they are an essential source of retinoids and vitamin A. These isoprenoids pigments are lipid-soluble and are involved in a variety of functions including: protection against photooxidative stress through energy-dissipation of excess light absorbed by the antenna pigments; light-harvest for photosynthesis; the prominent lutein, as well as zeaxanthin, are involved in the reduction of cataract and macular degeneration; others are exploited as coloring agents in flowers and fruits to attract pollinators (and in industry as food colorant) and agents of seed dispersal; finally they are precursors for the plant growth hormone abscisic acid and vitamin A (for a succinct review of the applications of carotenoids, see [PMID 15012246]). Carotenoids are C40 isoprenoids which consist of eight isoprene units and can be divided in two major groups: carotene and xanthophylls. Carotenes are linear or cyclized hydrocarbons such as lycopene, α-carotene and β-carotene. Xanthophylls are oxygenated derivatives (epoxy, keto or hydroxyl groups) of carotenes; for example: lutein, zeaxanthin. The carotenoid composition varies from species to species; the concentration and composition of xanthophylls are affected by light intensity and the accumulation of specific carotenoids in fruit and flower chromoplasts is a highly, developmentally regulated process [PMID 12232210, 8485401]. Important carotenoids variations are observed during fruit ripening (for review, see [PMID 10205893]). Higher plant chloroplasts typically accumulate lutein, β-carotene, violaxanthin and neoxanthin in the thylakoid membrane-bound photosystems [PMID 1885603]. β-Carotene is generally found in the reaction center where it plays a critical photoprotective role by quenching triplet chlorophyll and singlet oxygen, and can undergo rapid degradation during photooxidation. Adjacent to the reaction centers, in the core complex proteins, β-carotene and lutein can be found [PMID 1885603, 8444169]. Finally, the surrounding antenna complexes contain xanthophylls (lutein, violaxanthin and neoxanthin) [PMID 1885603, 8444169]. In the chromoplasts of ripening fruits and flower petals, and in the chloroplasts of senescing leaves, the carotenoids are found in membranes or in oil bodies or other structures within the stroma. This pathway: The carotenoid pigments are synthesized in the plastids of plants where it is derived from the pathways of isoprenoid biosynthesis (for review, see [PMID 15012246]). More specifically, the first committed step of carotenoid biosynthesis is that of the formation of phytoene from geranylgeranyl diphosphate, obtained from the superpathway of geranylgeranyl diphosphate biosynthesis II (via MEP). This conversion is in fact a two-step reaction catalyzed by the enzyme phytoene synthase. Phytoene then undergoes a series of four desaturation reactions leading to the formation of all-trans-lycopene via all-trans phytofluene, all-trans-ζ-carotene, all-trans neurosporene. Although the desaturation steps use all-trans compounds in bacteria, plants accumulate small amounts of cis-carotenes indicative of additional cis-to-trans isomerization steps (see note below). An important branch-point in the biosynthesis of carotenoids lies in the cyclization of the linear, pink all-trans-lycopene into carotenes with all-β-, all-ε- or mixed β and ε rings. Carotenoids with two ε rings are, however, rarely observed in plants and algae, and, when detected, are usually found in trace amounts; lettuce is a rare example of plants known to accumulate substantial amounts of bicyclic ε ring carotenoids (see lactucaxanthin biosynthesis). The cyclization reaction are catalyzed by lycopene β- or ε-cyclases. These cyclases all share an amino acid sequence signature that is conserved in those enzymes and binds dinucleotides such as FAD and NADP [PMID 8837512], but otherwise share little resemblance. The formation of α-carotene from lycopene is likely to proceed by the addition of a β-ring to δ-carotene. The alternative route (addition of an ε-ring to γ-carotene) appears unlikely as the ε-cyclase does not seem to be able to add a second ε ring to the monocyclic δ-carotene [PMID 8837512]. Finally, the carotenes are oxygenated in various ways (hydroxylation, epoxydation, de-epoxidation) to form xanthophylls which comprise most of the carotenoid pigments in the thylakoid membrane of plants. Hydroxylations play an important role in the oxygenation of carotenes and are catalyzed by hydroxylases acting specifically onto β or ε rings. It has been postulated that the regulation of ε-cyclase, possibly through control of gene expression, determines xanthophylls composition in leaves and other plant tissues, since its products (δ-carotene) is destined to the α-carotene branch [PMID 10205893]. In photosynthetic tissues, carotenoids generally occur as their stable trans configuration. For neoxanthin, however, it would appear that the 9'-cis isomer: 9'-cis-neoxanthin, is favored in photosynthetic tissues, while trans-neoxanthin preferentially accumulates in non-photosynthetic plant tissues or plants grown in the dark or under low light conditions [PMID 11029576]. It has been postulated that a Δ9'-neoxanthin isomerase may exist in spinach [PMID 10725601]; moreover, while both isomers were detected during the characterization of the tomato neoxanthin synthase, the authors deemed the isomerization unlikely to be due to the activity of the enzyme per se [PMID 11029576]. Important note on cis-to-trans isomerization for plants carotenoid biosynthesis: The carotenoid biosynthesis pathway is shown here with all its compounds in their trans configuration. Recent data suggests, however, that carotenoid biosynthesis in plants proceeds via the cis-to-trans isomerization of various carotenes during the desaturation process [PMID 11884678, 11884677, 15557094]. A number of plant enzyme with carotenoid isomerase activity have been described that can catalyze various cis-to-trans isomerization reactions exemplified by: prolycopene => all-trans-lycopene.

Reactions in order:
[trans-lycopene biosynthesis II (oxygenic phototrophs and green sulfur bacteria)]
1. 2 geranylgeranyl diphosphate => prephytoene diphosphate + diphosphate (EC 2.5.1.32; 2.5.1.32-RXN)
   no enzyme is linked to this step in the database
2. prephytoene diphosphate => 15-cis-phytoene + diphosphate (EC 2.5.1.32; RXNARA-8002)
   no enzyme is linked to this step in the database
3. 15-cis-phytoene + a plastoquinone => 15,9'-di-cis-phytofluene + a plastoquinol (RXN-12243)
   enzyme: 15-cis phytoene desaturase, encoded by CCACVL1_16617, CCACVL1_15986
4. 15,9'-di-cis-phytofluene + a plastoquinone => 9,15,9'-tri-cis-ζ-carotene + a plastoquinol (RXN-12244)
   enzyme: 15-cis phytoene desaturase, encoded by CCACVL1_16617, CCACVL1_15986
5. 9,15,9'-tri-cis-ζ-carotene <=> 9,9'-di-cis-ζ-carotene (EC 5.2.1.12; RXN-11354; spontaneous)
   enzyme: zeta-carotene isomerase, encoded by CCACVL1_30514
6. 9,9'-di-cis-ζ-carotene + an electron-transfer quinone => 7,9,9'-cis-neurosporene + an electron-transfer quinol (RXN-11356)
   no enzyme is linked to this step in the database
7. 7,9,9'-cis-neurosporene + an electron-transfer quinone => prolycopene + an electron-transfer quinol (RXN-11357)
   no enzyme is linked to this step in the database
8. prolycopene => all-trans-lycopene (EC 5.2.1.13; RXN-8042)
   enzyme: prolycopene isomerase, encoded by CCACVL1_16318, CCACVL1_05621
[β-carotene biosynthesis]
9. all-trans-lycopene => γ-carotene (EC 5.5.1.19; RXN1F-150)
10. γ-carotene => β-carotene (EC 5.5.1.19; RXN1F-151)
[zeaxanthin biosynthesis]
11. β-carotene + dioxygen + 2 reduced ferredoxin [iron-sulfur] cluster + 2 H+ => β-cryptoxanthin + H2O + 2 oxidized ferredoxin [iron-sulfur] cluster (EC 1.14.99.-; RXN-8025)
   enzyme: Beta-carotene 3-hydroxylase, encoded by CCACVL1_19986, CCACVL1_00733
12. β-cryptoxanthin + dioxygen + 2 reduced ferredoxin [iron-sulfur] cluster + 2 H+ => zeaxanthin + H2O + 2 oxidized ferredoxin [iron-sulfur] cluster (EC 1.14.99.-; RXN-8026)
   no enzyme is linked to this step in the database
[violaxanthin, antheraxanthin and zeaxanthin interconversion]
13. H+ + antheraxanthin + L-ascorbate => zeaxanthin + dehydroascorbate + H2O (EC 1.10.99.3; RXN-7985)
   enzyme: violaxanthin de-epoxidase, encoded by CCACVL1_26894, CCACVL1_10715, CCACVL1_10716
   follows step 14
14. zeaxanthin + 2 reduced ferredoxin [iron-sulfur] cluster + 2 H+ + dioxygen => antheraxanthin + 2 oxidized ferredoxin [iron-sulfur] cluster + H2O (EC 1.14.13.90; RXN-7978)
   enzyme: zeaxanthin epoxidase, encoded by CCACVL1_26372, CCACVL1_18404
15. H+ + violaxanthin + L-ascorbate => antheraxanthin + dehydroascorbate + H2O (EC 1.10.99.3; RXN-7984)
   enzyme: violaxanthin de-epoxidase, encoded by CCACVL1_26894, CCACVL1_10715, CCACVL1_10716
   follows step 16
16. antheraxanthin + 2 reduced ferredoxin [iron-sulfur] cluster + 2 H+ + dioxygen => violaxanthin + 2 oxidized ferredoxin [iron-sulfur] cluster + H2O (EC 1.14.13.90; RXN-7979)
   enzyme: antheraxanthin epoxidase, encoded by CCACVL1_26372, CCACVL1_18404
   follows step 14
[α-carotene biosynthesis]
17. all-trans-lycopene => δ-carotene (EC 5.5.1.18; RXN1F-147)
[lutein biosynthesis]
18. δ-carotene => α-carotene (EC 5.5.1.19; RXN1F-148)
19. H+ + α-carotene + NADPH + dioxygen => zeinoxanthin + NADP+ + H2O (EC 1.14.99; RXN-5961)
20. zeinoxanthin + a reduced [NADPH-hemoprotein reductase] + dioxygen => lutein + an oxidized [NADPH-hemoprotein reductase] + H2O (EC 1.14.14.158; RXN-5962)

Genes (12): CCACVL1_16617, CCACVL1_15986, CCACVL1_30514, CCACVL1_16318, CCACVL1_05621, CCACVL1_19986, CCACVL1_00733, CCACVL1_26894, CCACVL1_10715, CCACVL1_10716, CCACVL1_26372, CCACVL1_18404
